Fatty Acid Degradation in Anaerostipes hominis (ex Lee et al. 2021)
Subsystem of 2025494.3 (emmamglass/ProbioticsAndWomensHealth), a genome-scale metabolic model of Anaerostipes hominis (ex Lee et al. 2021). It holds 8 reactions and 19 genes.
The model file names no subsystems; reactions are grouped by the subsystem or pathway that their identifiers have in BiGG, VMH, KEGG or MetaCyc, so a group may be only a fragment of its pathway.
The model names genes by KEGG entries, such as fnu:FN1424. These are probably homologs, not this organism's own genes.

1. Butanoyl-CoA:oxygen 2-oxidoreductase, EC 1.3.3.6, 1.3.8.1, 1.3.99.-
   FAD + Butyryl-CoA <-> Crotonyl-CoA + FADH2  (cytosol)
   Genes: fnu:FN1424 or fnu:FN1535 or acac:EYQ97_06795 or boz:DBV39_08730 or acac:EYQ97_00770 or acac:EYQ97_11995 or ctc:CTC_01387 or acac:EYQ97_00785 or acac:EYQ97_11665

2. Probable Enoyl-Coa Hydratase/Isomerase, EC 4.2.1.-, 4.2.1.17, 4.2.1.55
   H2O + Crotonyl-CoA <-> (S)-3-Hydroxybutyryl-CoA  (cytosol)
   Genes: pir:VN12_13235 or arf:AR1Y2_2238 or acac:EYQ97_11670

3. primary_alcohol:NAD+ oxidoreductase, EC 1.1.1.1, 1.1.1.71
   1-Alcohol + NAD <-> RCHO + NADH + H+  (cytosol)
   Genes: acac:EYQ97_13520 or vsc:VSVS12_03338 or vim:GWK91_09725 or acac:EYQ97_05440 or ock:EXM22_12425

4. Aldehyde:NAD+ oxidoreductase, EC 1.2.1.3, 1.2.1.5
   H2O + NAD + RCHO <-> Fatty acid + NADH + 2 H+  (cytosol)
   Genes: acac:EYQ97_08690

5. Acetyl-Coa C-Acyltransferase, Putative / 3-Ketoacyl-Coa Thiolase, Putative, EC 2.3.1.9
   2 Acetyl-CoA <-> Acetoacetyl-CoA + CoA  (cytosol)
   Genes: acac:EYQ97_06780

6. Lauroyl-CoA:(acceptor) 2,3-oxidoreductase, EC 1.3.3.6, 1.3.99.-, 1.3.99.13
   (2E)-Dodecenoyl-CoA + FADH2 -> Lauroyl-CoA + FAD  (cytosol)
   Genes: boz:DBV39_08730

7. Octanoyl-CoA:oxygen 2-oxidoreductase, EC 1.3.3.6, 1.3.99.-, 1.3.99.13
   (2E)-Octenoyl-CoA + FADH2 -> Octanoyl-CoA + FAD  (cytosol)
   Genes: boz:DBV39_08730

8. Decanoyl-CoA:(acceptor) 2,3-oxidoreductase, EC 1.3.3.6, 1.3.99.-, 1.3.99.13
   (2E)-Decenoyl-CoA + FADH2 -> Decanoyl-CoA + FAD  (cytosol)
   Genes: boz:DBV39_08730